One subsystem of EMBL GEMs Methylobacterium aquaticum MA 22A, a genome-scale metabolic model of Methylobacterium aquaticum MA 22A: 10 reactions and 8 genes.
The model file names no subsystems; reactions are grouped by the subsystem or pathway that their identifiers have in BiGG, VMH, KEGG or MetaCyc, so a group may be only a fragment of its pathway.

1. Tetrahydrodipicolinate acetyltransferase, EC 2.3.1.-, 2.3.1.89
   Acetyl-CoA + H2O + 2,3,4,5-Tetrahydrodipicolinate → CoA + N Acetyl L 2 amino 6 oxopimelate  (cytosol)
   Genes: WP_060847050.1

2. Acetyl L L diaminopimelate aminotransferase
   L-Glutamate + N Acetyl L 2 amino 6 oxopimelate → 2-Oxoglutarate + N6 Acetyl LL 2 6 diaminopimelate  (cytosol)
   Genes: WP_060846346.1

3. N6 acetyl LL 2 6 diaminoheptanedioate amidohydrolase
   H2O + N6 Acetyl LL 2 6 diaminopimelate ⇌ LL-2,6-Diaminoheptanedioate + Acetate  (cytosol)

4. Arginase, EC 3.5.3.1
   L-Arginine + H2O → Urea + L Ornithine  (cytosol)
   Genes: WP_060848012.1

5. Ornithine carbamoyltransferase, EC 2.1.3.3
   Carbamoyl phosphate + L Ornithine ⇌ L-Citrulline + H+ + Phosphate  (cytosol)
   Genes: WP_060846664.1

6. Dihydroxy acid dehydratase  2 3 dihydroxy 3 methylpentanoate
   (R)-2,3-Dihydroxy-3-methylpentanoate → H2O + R 2 Oxo 3 methylpentanoate  (cytosol)
   Genes: WP_082742350.1

7. Isoleucine dehydrogenase, EC 1.4.1.20, 1.4.1.9
   H2O + L-Isoleucine + NAD+ ⇌ H+ + NADH + Ammonium + R 2 Oxo 3 methylpentanoate  (cytosol)

8. Gamma glutamyltransferase, EC 3.4.19, 3.4.19.13
   Reduced glutathione + H2O ⇌ Cys-Gly + L-Glutamate  (extracellular space)
   Genes: WP_060849766.1

9. Imidazoleglycerol phosphate dehydratase, EC 4.2.1.19
   D-erythro-1-(Imidazol-4-yl)glycerol 3-phosphate + H+ → H2O + 3-(Imidazol-4-yl)-2-oxopropyl phosphate  (cytosol)
   Genes: WP_060850127.1

10. Histidinol phosphate transaminase, EC 2.6.1.9
   L-Glutamate + 3-(Imidazol-4-yl)-2-oxopropyl phosphate → 2-Oxoglutarate + H+ + L-Histidinol phosphate  (cytosol)
   Genes: WP_060849956.1

Subsystem: Amino acids and related molecules